# Novobiocin biosynthesis - Verminephrobacter eiseniae
KEGG pathway vei00401
Organism: Verminephrobacter eiseniae (Prokaryotes > Bacteria > Betaproteobacteria > Verminephrobacter)
The steps and any description are KEGG's general ones. This genome's genes are matched to them by orthology.
Class: Metabolism > Biosynthesis of other secondary metabolites

Reactions
* L-Tyrosine <=> 3-(4-Hydroxyphenyl)pyruvate. L-Tyrosine + 2-Oxoglutarate <=> 3-(4-Hydroxyphenyl)pyruvate + L-Glutamate (R00734, EC 2.6.1.1, 2.6.1.57, 2.6.1.9). Catalysed by aspartate aminotransferase: Veis_2902; histidinol-phosphate aminotransferase: Veis_4374; aromatic-amino-acid transaminase: Veis_2370.
* Prephenate => 3-(4-Hydroxyphenyl)pyruvate. Prephenate + NAD+ <=> 3-(4-Hydroxyphenyl)pyruvate + CO2 + NADH + H+ (R01728, EC 1.3.1.12). Catalysed by prephenate dehydrogenase: Veis_3122.
